# Inositol phosphate metabolism - Costertonia aggregata
KEGG pathway cagg00562
Organism: Costertonia aggregata (Prokaryotes > Bacteria > Bacteroidota > Costertonia)
Derived from the reference map by orthology, which does not show that the pathway is active here.
Class: Metabolism > Carbohydrate metabolism

Reactions:
* Glycerone phosphate => D-Glyceraldehyde 3-phosphate. D-Glyceraldehyde 3-phosphate <=> Glycerone phosphate (R01015, EC 5.3.1.1). Catalysed by triosephosphate isomerase (TIM): HYG79_12905.
* Phytic acid => D-myo-Inositol 1,2,4,5,6-pentakisphosphate. Phytic acid + H2O <=> D-myo-Inositol 1,2,4,5,6-pentakisphosphate + Orthophosphate (R03371, EC 3.1.3.8). Catalysed by 3-phytase: HYG79_09800.
